Target: Dnajc22
Organism: Mus musculus (translated from human by orthology)
Evidence: text mining, prediction, high-throughput screens or automatic expansion of pathway diagrams; not curated as such by hand
Identifier: Q8CHS2
Protein name: DnaJ homolog subfamily C member 22

Text-mined or predicted regulation:
1. Transcription factors without a cited paper, each regulates transcription of Dnajc22: Ctcf, Znf263 [ENCODE-proximal, PAZAR, DoRothEA confidence D]; Egr1 [PAZAR, ReMap, DoRothEA confidence B]; Hnf4a [ARACNe-GTEx, PAZAR, DoRothEA confidence D]; Tfap2c [PAZAR, DoRothEA confidence D]